A KEGG organism pathway
Organism: Metabacillus sp. B2-18 (Prokaryotes > Bacteria > Bacilli > Metabacillus)
The steps and any description are KEGG's general ones. This genome's genes are matched to them by orthology.

[Genes]
- LPC09_01125: D-alanine--D-alanine ligase [K01921; EC 6.3.2.4]
- LPC09_13480: D-alanine--D-alanine ligase [K01921; EC 6.3.2.4]
- alr (LPC09_01185): alanine racemase [K01775; EC 5.1.1.1]
- LPC09_01130: UDP-N-acetylmuramoyl-tripeptide--D-alanyl-D-alanine ligase [K01929; EC 6.3.2.10]
- mraY (LPC09_09150): phospho-N-acetylmuramoyl-pentapeptide-transferase [K01000; EC 2.7.8.13]
- murG (LPC09_09165): undecaprenyldiphospho-muramoylpentapeptide beta-N-acetylglucosaminyltransferase [K02563; EC 2.4.1.227]
- LPC09_15295: M15 family metallopeptidase [K07260; EC 3.4.17.14]

The pathway described above: Vancomycin resistance - Metabacillus sp. B2-18
KEGG pathway mebz01502
Class: Human Diseases > Drug resistance: antimicrobial
